Gut microbiome atlas model msp_0672: Cysteine and methionine metabolism
Organism: unclassified Opitutae (metagenomic species pangenome msp_0672)
20 reactions.
The model file names no subsystems; reactions are grouped by the subsystem or pathway that their identifiers have in BiGG, VMH, KEGG or MetaCyc, so a group may be only a fragment of its pathway.

1. serine O-acetyltransferase, EC 2.3.1.30
   Acetyl-CoA + L-Serine -> CoA + O-Acetyl-L-serine  (cytosol)

2. O3-Acetyl-L-serine acetate-lyase (adding hydrogen sulfide), EC 2.5.1.47, 2.5.1.65, 4.2.99.8
   H2S + O-Acetyl-L-serine -> Acetate + H+ + L-Cysteine  (cytosol)

3. L-Cysteine L-homocysteine-lyase (deaminating), EC 4.1.99.1, 4.4.1.1, 4.4.1.8
   H2O + L-Cysteine -> NH3 + Pyruvate + H2S  (cytosol)

4. L-Cystine Lysteine-lyase (deaminating), EC 4.4.1.1, 4.4.1.8
   H2O + L-Cystine <-> NH3 + Pyruvate + Thiocysteine  (cytosol)

5. O-Acetyl-L-homoserine acetate-lyase (adding methanethiol), EC 2.5.1.49, 4.2.99.8, 4.2.99.10
   H2S + O-Acetyl-L-homoserine -> Acetate + H+ + Homocysteine  (cytosol)

6. S-Adenosyl-L-homocysteine hydrolase, EC 3.3.1.1
   Adenosine + Homocysteine -> H2O + S-Adenosyl-homocysteine  (cytosol)

7. S-Adenosyl-L-homocysteine homocysteinylribohydrolase, EC 3.2.2.9
   H2O + S-Adenosyl-homocysteine <-> Adenine + S-Ribosylhomocysteine  (cytosol)

8. 5-Methyltetrahydrofolate:L-homocysteine S-methyltransferase, EC 2.1.1.13, 2.1.1.14
   5-Methyltetrahydrofolate + Homocysteine -> L-Methionine + Tetrahydrofolate  (cytosol)

9. ATP:L-methione S-adenosyltransferase, EC 2.5.1.6
   H2O + ATP + L-Methionine <-> Phosphate + PPi + S-Adenosyl-L-methionine  (cytosol)

10. S-Adenosyl-L-methionine:DNA (cytosine-5-)-methyltransferase, EC 2.1.1.37
   S-Adenosyl-L-methionine + DNA cytosine -> S-Adenosyl-homocysteine + H+ + DNA 5-methylcytosine  (cytosol)

11. L-Cysteine:oxygen oxidoreductase, EC 1.13.11.20
   O2 + L-Cysteine -> H+ + 3-Sulfinoalanine  (cytosol)

12. L-Cysteine:2-oxoglutarate aminotransferase, EC 2.6.1.3, 2.6.1.1
   2-Oxoglutarate + L-Cysteine <-> L-Glutamate + Mercaptopyruvate  (cytosol)

13. L-Cysteate:2-oxoglutarate aminotransferase, EC 2.6.1.1
   2-Oxoglutarate + L-Cysteate <-> L-Glutamate + 3-Sulfopyruvate  (cytosol)

14. 3-Sulfino-L-alanine:2-oxoglutarate aminotransferase, EC 2.6.1.1
   L-Glutamate + 3-Sulfinopyruvate -> 2-Oxoglutarate + 3-Sulfinoalanine  (cytosol)

15. Acetyl-CoA:L-homoserine O-acetyltransferase, EC 2.3.1.31
   Acetyl-CoA + L-Homoserine -> CoA + O-Acetyl-L-homoserine  (cytosol)

16. O-Acetyl-L-homoserine acetate-lyase (adding methanethiol), EC 2.5.1.49
   H2S2O3 + O-Acetyl-L-homoserine + trdrd -> Acetate + Sulfite + Homocysteine + trdox  (cytosol)

17. Succinyl-CoA:L-homoserine O-succinyltransferase, EC 2.3.1.46
   Succinyl-CoA + L-Homoserine -> CoA + O-Succinyl-L-homoserine  (cytosol)

18. S-Adenosylmethioninamine:putrescine 3-aminopropyltransferase, EC 2.5.1.16
   Putrescine + S-Adenosylmethioninamine -> H+ + 5-Methylthioadenosine + Spermidine  (cytosol)

19. S-Adenosylmethioninamine:putrescine 3-aminopropyltransferase, EC 2.5.1.16, 2.5.1.22
   Spermidine + S-Adenosylmethioninamine -> H+ + 5-Methylthioadenosine + Spermine  (cytosol)

20. L-cysteate bisulfite-lyase (deaminating), EC 4.4.1.25
   H2O + L-Cysteate -> NH3 + Pyruvate + Sulfite  (cytosol)